# Cell wall organisation > cell wall proteins > hydroxyproline-rich glycoprotein activities > extensin activities > extensin glycosylation > extensin serine O-alpha-galactosyltransferase

Organism: Cardamine hirsuta
Source: MapMan bin assignment (PLAZA 5.0)

Genes assigned to this bin (1):
- CARHR075200

Identifier: 21.4.1.3.3.1
Parent bin: Cell wall organisation > cell wall proteins > hydroxyproline-rich glycoprotein activities > extensin activities > extensin glycosylation
